Organism: Alkaliphilus metalliredigens QYMF. Proteins placed by automatic annotation (unreviewed entries).

Sub-pathway: L-valine from pyruvate
Step 1 of 4: acetolactate synthase (EC 2.2.1.6). Genes: Amet_3400 (A6TTL0), Amet_3403 (A6TTL3), Amet_3418 (A6TTM8), Amet_3419 (A6TTM9)
  2 pyruvate + H(+) = (2S)-2-acetolactate + CO2 [RHEA:25249]
Step 3 of 4: dihydroxy-acid dehydratase (EC 4.2.1.9). Genes: ilvD (Amet_3534, A6TTZ2)
  (2R)-2,3-dihydroxy-3-methylbutanoate = 3-methyl-2-oxobutanoate + H2O [RHEA:24809]
  (2R,3R)-2,3-dihydroxy-3-methylpentanoate = (S)-3-methyl-2-oxopentanoate + H2O [RHEA:27694]
Step 3 of 4: dihydroxy-acid dehydratase (EC 4.2.1.9). Genes: ilvD (Amet_3401, A6TTL1)
  (2R,3R)-2,3-dihydroxy-3-methylpentanoate = (S)-3-methyl-2-oxopentanoate + H2O [RHEA:27694]
  (2R)-2,3-dihydroxy-3-methylbutanoate = 3-methyl-2-oxobutanoate + H2O [RHEA:24809]
Step 4 of 4: branched-chain-amino-acid transaminase (EC 2.6.1.42). Genes: Amet_3334 (A6TTE4)
  L-leucine + 2-oxoglutarate = 4-methyl-2-oxopentanoate + L-glutamate [RHEA:18321]
  L-valine + 2-oxoglutarate = 3-methyl-2-oxobutanoate + L-glutamate [RHEA:24813]
  L-isoleucine + 2-oxoglutarate = (S)-3-methyl-2-oxopentanoate + L-glutamate [RHEA:24801]

Pathway: L-valine biosynthesis (amino-acid biosynthesis) in Alkaliphilus metalliredigens QYMF.
